Hydrogen sulfide biosynthesis in Legionella beliardensis

Class: Sulfur metabolism. Proteins placed by automatic annotation (unreviewed entries).

Sub-pathway: sulfite from sulfate
Step 1 of 3: sulfate adenylyltransferase (EC 2.7.7.4). Genes: cysD (NCTC13315_00446, A0A378I626)
  sulfate + ATP + H(+) = adenosine 5'-phosphosulfate + diphosphate [RHEA:18133]
Step 1 of 3: sulfate adenylyltransferase (EC 2.7.7.4); adenylyl-sulfate kinase (EC 2.7.1.25). Genes: cysNC (NCTC13315_00445, A0A378HYW6)
  sulfate + ATP + H(+) = adenosine 5'-phosphosulfate + diphosphate [RHEA:18133]
  adenosine 5'-phosphosulfate + ATP = 3'-phosphoadenylyl sulfate + ADP + H(+) [RHEA:24152]
